EMBL GEMs Anaerocolumna aminovalerica DSM 1283: Citric Acid Cycle
Organism: Anaerocolumna aminovalerica DSM 1283
7 reactions and 10 genes.
The model file names no subsystems; reactions are grouped by the subsystem or pathway that their identifiers have in BiGG, VMH, KEGG or MetaCyc, so a group may be only a fragment of its pathway.

1. Fumarase (FUM), EC 4.2.1.2
   Fumarate + H2O <=> L-Malate  (cytosol)
   Genes: WP_091687851.1 and WP_091687852.1

2. Malate dehydrogenase (MDH), EC 1.1.1.37
   L-Malate + NAD+ <=> H+ + NADH + Oxaloacetate  (cytosol)
   Genes: WP_091688489.1 or WP_091688665.1

3. Citrate synthase (CS), EC 2.3.3.3
   Acetyl-CoA + H2O + Oxaloacetate => Citrate + CoA + H+  (cytosol)
   Genes: WP_091688308.1 or WP_091689258.1

4. Aconitase (ACONT), EC 4.2.1.3
   Citrate <=> Isocitrate  (cytosol)
   Genes: WP_091684290.1 or WP_091684668.1

5. Aconitase (half-reaction B, Isocitrate hydro-lyase) (ACONTb), EC 4.2.1.3
   Cis-Aconitate + H2O <=> Isocitrate  (cytosol)
   Genes: WP_091684290.1

6. Aconitase (half-reaction A, Citrate hydro-lyase) (ACONTa), EC 4.2.1.3
   Citrate <=> Cis-Aconitate + H2O  (cytosol)
   Genes: WP_091684290.1

7. Succinate dehydrogenase (SUCD1), EC 1.3.5.1
   FADH2 + Fumarate => FAD + Succinate  (cytosol)
   Genes: WP_091685620.1 or WP_091685626.1